Gluconeogenesis in Siansivirga zeaxanthinifaciens CC-SAMT-1

Genome GCF_000941055.1 (Bacteroidota); 3 of 6 orthologous groups present.

- PpsA, Phosphoenolpyruvate synthase/pyruvate phosphate dikinase (COG0574; EC 2.7.9.1;EC 2.7.9.2): AW14_RS06155 (WP_044638021.1, 964 aa)
  pyruvate + phosphate + ATP = phosphoenolpyruvate + AMP + diphosphate + H(+); pyruvate + ATP + H2O = phosphoenolpyruvate + AMP + phosphate + 2 H(+)
- PckA, Phosphoenolpyruvate carboxykinase, ATP-dependent (COG1866; EC 4.1.1.49): AW14_RS02150 (WP_044637313.1, 538 aa), AW14_RS09785 (WP_044638640.1, 543 aa)
  oxaloacetate + ATP = phosphoenolpyruvate + ADP + CO2
- Fbp, Fructose-1,6-bisphosphatase (COG0158; EC 3.1.3.11): AW14_RS04140 (WP_044637673.1, 336 aa)
  beta-D-fructose 1,6-bisphosphate + H2O = beta-D-fructose 6-phosphate + phosphate
Not found in this genome: PckG (COG1274), FbpC (COG3855), SuhB (COG0483)
